EMBL GEMs Chryseobacterium chaponense DSM 23145: Arginine and proline metabolism
Organism: Chryseobacterium chaponense DSM 23145
14 reactions and 18 genes.
The model file names no subsystems; reactions are grouped by the subsystem or pathway that their identifiers have in BiGG, VMH, KEGG or MetaCyc, so a group may be only a fragment of its pathway.

- N2-Acetyl-L-ornithine + 2-Oxoglutarate <=> N-Acetyl-L-glutamate 5-semialdehyde + L-Glutamate in the cytosol. Acetylornithine transaminase (EC 2.6.1.11), encoded by WP_076387789.1.
- H2O + L-Prolinylglycine => Glycine + L-Proline in the cytosol. Aminopeptidase (pro-gly), encoded by WP_076386431.1 or WP_076387037.1 or WP_076387553.1.
- Flavin adenine dinucleotide oxidized + L-Proline => 1-Pyrroline-5-carboxylate + Flavin adenine dinucleotide reduced + H+ in the cytosol. Proline dehydrogenase (EC 1.5.99.8), encoded by WP_076387376.1.
- 1-Pyrroline-5-carboxylate + 2 H2O + Nicotinamide adenine dinucleotide => L-Glutamate + H+ + Nicotinamide adenine dinucleotide - reduced in the cytosol. 1-pyrroline-5-carboxylate dehydrogenase (EC 1.5.1.12), encoded by WP_076387181.1 or WP_076387376.1.
- 1-Pyrroline-5-carboxylate + 2 H+ + Nicotinamide adenine dinucleotide phosphate - reduced => Nicotinamide adenine dinucleotide phosphate + L-Proline in the cytosol. Pyrroline-5-carboxylate reductase (EC 1.5.1.2), encoded by WP_076385249.1.
- L-Arginine + H+ => Agmatine + CO2 in the cytosol. Arginine decarboxylase (EC 4.1.1.19), encoded by WP_076384186.1.
- Agmatine + H2O => Putrescine + Urea in the cytosol. Agmatinase (EC 3.5.3.11), encoded by WP_076384192.1.
- 2-Oxoglutarate + Putrescine => 4-Aminobutanal + L-Glutamate in the cytosol. Putrescine Transaminase (EC 2.6.1.82), no gene assigned.
- 4-Aminobutanal + H2O + Nicotinamide adenine dinucleotide => 4-Aminobutanoate + 2 H+ + Nicotinamide adenine dinucleotide - reduced in the cytosol. Aminobutyraldehyde dehydrogenase (EC 1.2.1.3), encoded by WP_076384636.1 or WP_076387457.1.
- 4-Aminobutanoate + 2-Oxoglutarate => L-Glutamate + Succinic semialdehyde in the cytosol. 4-aminobutyrate transaminase (EC 2.6.1.19), encoded by WP_076385972.1 or WP_076388599.1.
- H2O + Nicotinamide adenine dinucleotide + Succinic semialdehyde => 2 H+ + Nicotinamide adenine dinucleotide - reduced + Succinate in the cytosol. Succinate-semialdehyde dehydrogenase (NAD) (EC 1.2.1.24), encoded by WP_076387122.1 or WP_076388620.1.
- H2O + Nicotinamide adenine dinucleotide phosphate + Succinic semialdehyde => 2 H+ + Nicotinamide adenine dinucleotide phosphate - reduced + Succinate in the cytosol. Succinate-semialdehyde dehydrogenase (NADP) (EC 1.2.1.79), encoded by WP_076387122.1 or WP_076388620.1.
- 2 ATP + L-Glutamine + H2O + Bicarbonate => 2 ADP + Carbamoyl phosphate + L-Glutamate + 2 H+ + Phosphate in the cytosol. Carbamoyl-phosphate synthase (glutamine-hydrolysing) (EC 6.3.5.5), encoded by WP_076387694.1 and WP_076387698.1.
- 2-Oxoglutarate + Ornithine => L-Glutamate + L-Glutamate 5-semialdehyde in the cytosol. Ornithine transaminase (EC 2.6.1.13), encoded by WP_076385291.1 or WP_076387789.1.